Organism: Brachypodium distachyon
Source: MapMan bin assignment (PLAZA 5.0)

Genes assigned to this bin (1):
- LOC100839823 (succinate-semialdehyde dehydrogenase, mitochondrial)

MapMan bin: Amino acid metabolism > degradation > gamma-aminobutyrate (GABA) > succinate formation > NAD-dependent succinic semialdehyde dehydrogenase
Identifier: 4.2.2.2.1
Parent bin: Amino acid metabolism > degradation > gamma-aminobutyrate (GABA) > succinate formation
